One subsystem of EMBL GEMs Thermus aquaticus Y51MC23, a genome-scale metabolic model of Thermus aquaticus Y51MC23: 13 reactions and 7 genes.
The model file names no subsystems; reactions are grouped by the subsystem or pathway that their identifiers have in BiGG, VMH, KEGG or MetaCyc, so a group may be only a fragment of its pathway.

- Acetyl-CoA + L-Homoserine ⇌ Coenzyme A + O Acetyl L homoserine in the cytosol. Homoserine O trans acetylase (EC 2.3.1.31), encoded by WP_003045670.1 or WP_003045672.1.
- Hydrogen sulfide + O Acetyl L homoserine → Acetate + H+ + L-Homocysteine in the cytosol. O acetylhomoserine  thiol  lyase (EC 2.5.1.49), encoded by WP_003045670.1.
- 5-Methyltetrahydrofolate + L-Homocysteine → H+ + L-Methionine + 5,6,7,8-Tetrahydrofolate in the cytosol. Methionine synthase (EC 2.1.1.13), encoded by WP_003045757.1.
- ATP + H2O + L-Methionine → S-Adenosyl-L-methionine + Phosphate + Diphosphate in the cytosol. Methionine adenosyltransferase (EC 2.5.1.6), encoded by WP_003047425.1.
- S-Adenosyl-L-methionine + Cytosine ⇌ S-Adenosyl-L-homocysteine + H+ + 5-Methylcytosine in the cytosol. Cytosine 5 methyltransferase (EC 2.1.1.37), no gene assigned.
- S-Adenosyl-L-homocysteine + H2O → Adenine + S-Ribosyl-L-homocysteine in the cytosol. S-adenosylhomocysteine nucleosidase (EC 3.2.2.9), encoded by WP_003045106.1.
- S-Ribosyl-L-homocysteine → 4,5-dihydroxy-2,3-pentanedione + L-Homocysteine in the cytosol. S-ribosylhomocysteine cleavage enzyme (EC 4.4.1.21), encoded by WP_003045110.1.
- 4,5-dihydroxy-2,3-pentanedione → (2R,4S)-2-methyl-2,4-dihydroxydihydrofuran-3-one in the cytosol. 4,5-dihydroxy-2,3-pentanedione cyclization (spontaneous), spontaneous (no gene).
- H2O + (2R,4S)-2-methyl-2,4-dihydroxydihydrofuran-3-one → (2R,4S)-2-methyl-2,3,3,4-tetrahydroxytetrahydrofuran in the cytosol. (2R,4S)-2-methyl-2,3,3,4-tetrahydroxytetrahydrofuran synthesis (spontaneous), spontaneous (no gene).
- L-Homoserine + Succinyl-CoA → Coenzyme A + O-Succinyl-L-homoserine in the cytosol. Homoserine O-succinyltransferase (EC 2.3.1.46), no gene assigned.
- L-Cysteine + O-Succinyl-L-homoserine → L-Cystathionine + H+ + Succinate in the cytosol. O-succinylhomoserine lyase (L-cysteine) (EC 2.5.1.48), encoded by WP_003045670.1.
- L-Cystathionine + H2O → L-Homocysteine + Ammonium + Pyruvate in the cytosol. Cystathionine b-lyase (EC 4.4.1.8), encoded by WP_003047496.1.
- Hydrogen sulfide + O-Succinyl-L-homoserine → H+ + L-Homocysteine + Succinate in the cytosol. O-succinylhomoserine lyase (H2S) (EC 2.5.1.48), encoded by WP_003045670.1.

Subsystem: Methionine Metabolism